Pathway: Arginine and proline metabolism - Ruania suaedae
KEGG pathway rsua00330
Organism: Ruania suaedae (Prokaryotes > Bacteria > Actinomycetota > Ruania)
The steps and any description are KEGG's general ones. This genome's genes are matched to them by orthology.
Class: Metabolism > Amino acid metabolism

Proline biosynthesis, glutamate => proline (module M00015, complete in this genome):
(1) L-Glutamate => L-Glutamyl 5-phosphate. ATP + L-Glutamate <=> ADP + L-Glutamyl 5-phosphate (R00239, EC 2.7.2.11). Catalysed by glutamate 5-kinase: proB (LQF12_10555).
(2) L-Glutamyl 5-phosphate => L-Glutamate 5-semialdehyde. L-Glutamate 5-semialdehyde + Orthophosphate + NADP+ <=> L-Glutamyl 5-phosphate + NADPH + H+ (R03313, EC 1.2.1.41). Catalysed by glutamate-5-semialdehyde dehydrogenase: LQF12_10510.
(3) L-Glutamate 5-semialdehyde <=> (S)-1-Pyrroline-5-carboxylate. L-Glutamate 5-semialdehyde <=> (S)-1-Pyrroline-5-carboxylate + H2O (R03314). Non-enzymatic.
(4) (S)-1-Pyrroline-5-carboxylate <=> L-Proline. L-Proline + NADP+ <=> (S)-1-Pyrroline-5-carboxylate + NADPH + H+ (R01251, EC 1.5.1.2). Catalysed by pyrroline-5-carboxylate reductase: proC (LQF12_13585).

Proline degradation, proline => glutamate (module M00970, complete in this genome):
(1) L-Proline => (S)-1-Pyrroline-5-carboxylate. L-Proline + Quinone <=> (S)-1-Pyrroline-5-carboxylate + Hydroquinone (R01253, EC 1.5.5.2). Catalysed by RHH-type transcriptional regulator, proline utilization regulon repressor / proline dehydrogenase / delta 1-pyrroline-5-carboxylate dehydrogenase: LQF12_15725, LQF12_05050.
(2) (S)-1-Pyrroline-5-carboxylate <=> L-Glutamate 5-semialdehyde. L-Glutamate 5-semialdehyde <=> (S)-1-Pyrroline-5-carboxylate + H2O (R03314). Non-enzymatic.
(3) L-Glutamate 5-semialdehyde => L-Glutamate. L-Glutamate 5-semialdehyde + NADP+ + H2O <=> L-Glutamate + NADPH + H+ (R13148, EC 1.2.1.88). Catalysed by RHH-type transcriptional regulator, proline utilization regulon repressor / proline dehydrogenase / delta 1-pyrroline-5-carboxylate dehydrogenase: LQF12_15725, LQF12_05050.

Further reactions:
* N4-Acetylaminobutanal => 4-Acetamidobutanoate. N4-Acetylaminobutanal + NAD+ + H2O <=> 4-Acetamidobutanoate + NADH + H+ (R05050, EC 1.2.1.3). Catalysed by aldehyde dehydrogenase (NAD+): LQF12_04710.
* (S)-1-Pyrroline-5-carboxylate <=> L-Proline. L-Proline + NAD+ <=> (S)-1-Pyrroline-5-carboxylate + NADH + H+ (R01248, EC 1.5.1.2). Catalysed by pyrroline-5-carboxylate reductase: proC.
* 4-Guanidinobutanamide => 4-Guanidinobutanoate. 4-Guanidinobutanamide + H2O <=> 4-Guanidinobutanoate + Ammonia (R03180, EC 3.5.1.4). Catalysed by amidase: LQF12_14620.
* 4-Aminobutyraldehyde => 4-Aminobutanoate. 4-Aminobutyraldehyde + NADP+ + H2O <=> 4-Aminobutanoate + NADPH + H+ (R01986, EC 1.2.1.3). Catalysed by aldehyde dehydrogenase (NAD+): LQF12_04710.
* 4-Aminobutyraldehyde => 4-Aminobutanoate. 4-Aminobutyraldehyde + NAD+ + H2O <=> 4-Aminobutanoate + NADH + H+ (R02549, EC 1.2.1.3). Catalysed by aldehyde dehydrogenase (NAD+): LQF12_04710.
* Creatinine => N-Methylhydantoin. Creatinine + H2O <=> N-Methylhydantoin + Ammonia (R02922, EC 3.5.4.21). Catalysed by cytosine/creatinine deaminase: LQF12_14440.
* L-Glutamate 5-semialdehyde => L-Glutamate. L-Glutamate 5-semialdehyde + NAD+ + H2O <=> L-Glutamate + NADH + H+ (R00245, EC 1.2.1.88). Catalysed by RHH-type transcriptional regulator, proline utilization regulon repressor / proline dehydrogenase / delta 1-pyrroline-5-carboxylate dehydrogenase: LQF12_15725, LQF12_05050.
* (S)-1-Pyrroline-5-carboxylate => L-Glutamate. (S)-1-Pyrroline-5-carboxylate + NAD+ + 2 H2O <=> L-Glutamate + NADH + H+ (R00707, EC 1.2.1.88). Catalysed by RHH-type transcriptional regulator, proline utilization regulon repressor / proline dehydrogenase / delta 1-pyrroline-5-carboxylate dehydrogenase: LQF12_15725, LQF12_05050.
* L-1-Pyrroline-3-hydroxy-5-carboxylate => Hydroxyproline. Hydroxyproline + NAD+ <=> L-1-Pyrroline-3-hydroxy-5-carboxylate + NADH + H+ (R03291, EC 1.5.1.2). Catalysed by pyrroline-5-carboxylate reductase: proC.
* L-1-Pyrroline-3-hydroxy-5-carboxylate => Hydroxyproline. Hydroxyproline + NADP+ <=> L-1-Pyrroline-3-hydroxy-5-carboxylate + NADPH + H+ (R03293, EC 1.5.1.2). Catalysed by pyrroline-5-carboxylate reductase: proC.
* L-4-Hydroxyglutamate semialdehyde => L-erythro-4-Hydroxyglutamate. L-erythro-4-Hydroxyglutamate + NADH + H+ <=> L-4-Hydroxyglutamate semialdehyde + NAD+ + H2O (R05051, EC 1.2.1.88). Catalysed by RHH-type transcriptional regulator, proline utilization regulon repressor / proline dehydrogenase / delta 1-pyrroline-5-carboxylate dehydrogenase: LQF12_15725, LQF12_05050.
* L-1-Pyrroline-3-hydroxy-5-carboxylate => L-erythro-4-Hydroxyglutamate. L-1-Pyrroline-3-hydroxy-5-carboxylate + NAD+ + 2 H2O <=> L-erythro-4-Hydroxyglutamate + NADH + H+ (R04444, EC 1.2.1.88). Catalysed by RHH-type transcriptional regulator, proline utilization regulon repressor / proline dehydrogenase / delta 1-pyrroline-5-carboxylate dehydrogenase: LQF12_15725, LQF12_05050.
* L-1-Pyrroline-3-hydroxy-5-carboxylate => L-erythro-4-Hydroxyglutamate. L-1-Pyrroline-3-hydroxy-5-carboxylate + NADP+ + 2 H2O <=> L-erythro-4-Hydroxyglutamate + NADPH + H+ (R04445, EC 1.2.1.88). Catalysed by RHH-type transcriptional regulator, proline utilization regulon repressor / proline dehydrogenase / delta 1-pyrroline-5-carboxylate dehydrogenase: LQF12_15725, LQF12_05050.
* Peptide => L-Proline. Peptide + H2O <=> L-Proline + Peptide (R00135, EC 3.4.11.5). Catalysed by proline iminopeptidase: LQF12_16065.

Modules complete in this genome:
* Proline biosynthesis, glutamate => proline (M00015)
* Proline degradation, proline => glutamate (M00970)
